A KEGG organism pathway
Organism: Cellulomonas xiejunii (Prokaryotes > Bacteria > Actinomycetota > Cellulomonas)
Genes are placed on KEGG's reference pathway by orthology. The organism may not use every step.

[Reactions]
* 2-Oxo-3-hydroxy-4-phosphobutanoate <=> O-Phospho-4-hydroxy-L-threonine. O-Phospho-4-hydroxy-L-threonine + 2-Oxoglutarate <=> 2-Oxo-3-hydroxy-4-phosphobutanoate + L-Glutamate (R05085, EC 2.6.1.52). Catalysed by phosphoserine aminotransferase: serC (NP048_03965).
* Pyridoxine phosphate => Pyridoxal phosphate. Pyridoxine phosphate + Oxygen <=> Hydrogen peroxide + Pyridoxal phosphate (R00278, EC 1.4.3.5). Catalysed by pyridoxamine 5'-phosphate oxidase: NP048_06030.
* D-Ribose 5-phosphate + D-Glyceraldehyde 3-phosphate + L-Glutamine => Pyridoxal phosphate. D-Ribose 5-phosphate + D-Glyceraldehyde 3-phosphate + L-Glutamine <=> Pyridoxal phosphate + L-Glutamate + 3 H2O + Orthophosphate (R10089, EC 4.3.3.6). Catalysed by pyridoxal 5'-phosphate synthase pdxS subunit: pdxS (NP048_09070); pyridoxal 5'-phosphate synthase pdxT subunit: pdxT (NP048_09080).
* O-Phospho-4-hydroxy-L-threonine => 4-Hydroxy-L-threonine. O-Phospho-4-hydroxy-L-threonine + H2O <=> 4-Hydroxy-L-threonine + Orthophosphate (R05086, EC 4.2.3.1). Catalysed by threonine synthase: thrC (NP048_05425).
* Pyridoxal => Pyridoxal phosphate. ATP + Pyridoxal <=> ADP + Pyridoxal phosphate (R00174, EC 2.7.1.35). Catalysed by pyridoxine kinase: thiD (NP048_14425).
* Pyridoxine <=> Pyridoxal. Pyridoxine + Oxygen <=> Pyridoxal + Hydrogen peroxide (R01711, EC 1.4.3.5). Catalysed by pyridoxamine 5'-phosphate oxidase: NP048_06030.
* Pyridoxine => Pyridoxine phosphate. ATP + Pyridoxine <=> ADP + Pyridoxine phosphate (R01909, EC 2.7.1.35). Catalysed by pyridoxine kinase: thiD.
* Pyridoxamine phosphate => Pyridoxal phosphate. Pyridoxamine phosphate + H2O + Oxygen <=> Pyridoxal phosphate + Ammonia + Hydrogen peroxide (R00277, EC 1.4.3.5). Catalysed by pyridoxamine 5'-phosphate oxidase: NP048_06030.
* Pyridoxamine <=> Pyridoxal. Pyridoxamine + H2O + Oxygen <=> Pyridoxal + Ammonia + Hydrogen peroxide (R01710, EC 1.4.3.5). Catalysed by pyridoxamine 5'-phosphate oxidase: NP048_06030.
* Pyridoxamine => Pyridoxamine phosphate. ATP + Pyridoxamine <=> ADP + Pyridoxamine phosphate (R02493, EC 2.7.1.35). Catalysed by pyridoxine kinase: thiD.

Name of this pathway: Vitamin B6 metabolism - Cellulomonas xiejunii
KEGG pathway cxie00750
Class: Metabolism > Metabolism of cofactors and vitamins

[Modules complete in this genome]
* Pyridoxal phosphate biosynthesis, R5P + glyceraldehyde-3P + glutamine => pyridoxal-P (M00916)
